Glycine and Serine Metabolism in Meiothermus rufus DSM 22234
Subsystem of EMBL GEMs Meiothermus rufus DSM 22234, a genome-scale metabolic model of Meiothermus rufus DSM 22234. It holds 11 reactions and 11 genes.
The model file names no subsystems; reactions are grouped by the subsystem or pathway that their identifiers have in BiGG, VMH, KEGG or MetaCyc, so a group may be only a fragment of its pathway.

- L-Alanine + Glyoxylate <-> Glycine + Pyruvate in the cytosol. Alanine glyoxylate aminotransferase  irreversible (EC 2.6.1.44), encoded by WP_027883262.1.
- L-Serine + 5,6,7,8-Tetrahydrofolate <-> Glycine + H2O + 5,10-Methylenetetrahydrofolate in the cytosol. Glycine hydroxymethyltransferase, reversible (EC 2.1.2.1), encoded by WP_027883348.1.
- NADP+ + D-Serine <-> 2-Aminomalonate semialdehyde + H+ + NADPH in the cytosol. D-serine dehydrogenase, encoded by WP_027883360.1.
- NADP+ + L-Serine <-> 2-Aminomalonate semialdehyde + H+ + NADPH in the cytosol. L-serine dehydrogenase (EC 1.1.1.276), encoded by WP_027883360.1.
- ATP + (R)-Glycerate -> D-Glycerate 2-phosphate + ADP + H+ in the cytosol. Glycerate kinase (EC 2.7.1.31), encoded by WP_027881485.1 or WP_027883307.1.
- 3-Phospho-D-glycerate + NAD+ -> 3-Phosphohydroxypyruvate + H+ + NADH in the cytosol. Phosphoglycerate dehydrogenase (EC 1.1.1.95), encoded by WP_027882685.1 or WP_027883261.1.
- 3-Phosphohydroxypyruvate + L-Glutamate -> 2-Oxoglutarate + O-Phospho-L-serine in the cytosol. Phosphoserine transaminase (EC 2.6.1.52), no gene assigned.
- H2O + O-Phospho-L-serine -> Phosphate + L-Serine in the cytosol. Phosphoserine phosphatase (L-serine) (EC 3.1.3.3), encoded by WP_027883573.1.
- L-Serine -> Ammonium + Pyruvate in the cytosol. L-serine deaminase (EC 4.3.1.19), encoded by WP_027881429.1.
- H2O + O2 + Sarcosine -> Formaldehyde + Glycine + Hydrogen peroxide in the cytosol. Sarcosine oxidase (EC 1.5.3.1), encoded by WP_027881360.1.
- NAD+ + L-Threonine -> L-2-Amino-3-oxobutanoate + H+ + NADH in the cytosol. L-threonine dehydrogenase (EC 1.1.1.103), encoded by WP_027883080.1.

Genes: WP_027883262.1, WP_027883360.1, WP_027883348.1, WP_027881485.1, WP_027883307.1, WP_027882685.1, WP_027883261.1, WP_027883573.1, WP_027881360.1, WP_027881429.1, WP_027883080.1